Organism: Daucus carota
Source: MapMan bin assignment (PLAZA 5.0)

Genes assigned to this bin (2):
- DCAR_006370
- DCAR_019013

MapMan bin: Cell wall organisation > cutin and suberin > cuticular lipid formation > fatty acyl in-chain hydroxylase
Identifier: 21.9.1.2
Parent bin: Cell wall organisation > cutin and suberin > cuticular lipid formation
